Pantothenate and CoA biosynthesis - Clavibacter capsici
KEGG pathway ccap00770
Organism: Clavibacter capsici (Prokaryotes > Bacteria > Actinomycetota > Clavibacter)
Genes are placed on KEGG's reference pathway by orthology. The organism may not use every step.
Class: Metabolism > Metabolism of cofactors and vitamins

[Pantothenate biosynthesis, valine/L-aspartate => pantothenate (module M00119, complete in this genome)]
Step 1: L-Valine <=> 3-Methyl-2-oxobutanoic acid. L-Valine + 2-Oxoglutarate <=> 3-Methyl-2-oxobutanoic acid + L-Glutamate (R01214, EC 2.6.1.42). Catalysed by branched-chain amino acid aminotransferase: AES38_05095.
Step 2: 3-Methyl-2-oxobutanoic acid => 2-Dehydropantoate. 5,10-Methylenetetrahydrofolate + 3-Methyl-2-oxobutanoic acid + H2O <=> Tetrahydrofolate + 2-Dehydropantoate (R01226, EC 2.1.2.11). Catalysed by 3-methyl-2-oxobutanoate hydroxymethyltransferase: AES38_07865.
Step 3: 2-Dehydropantoate <=> (R)-Pantoate. (R)-Pantoate + NADP+ <=> 2-Dehydropantoate + NADPH + H+ (R02472, EC 1.1.1.169). Catalysed by 2-dehydropantoate 2-reductase: AES38_10480.
Step 4: New starting compound: L-Aspartate => beta-Alanine. L-Aspartate <=> beta-Alanine + CO2 (R00489, EC 4.1.1.11). Catalysed by aspartate 1-decarboxylase: AES38_02145.
Step 5: (R)-Pantoate + beta-Alanine => Pantothenate. ATP + (R)-Pantoate + beta-Alanine <=> AMP + Diphosphate + Pantothenate (R02473, EC 6.3.2.1). Catalysed by pantoate--beta-alanine ligase: AES38_03825.

[Coenzyme A biosynthesis, pantothenate => CoA (module M00120, complete in this genome)]
Step 1: Pantothenate => D-4'-Phosphopantothenate. ATP + Pantothenate <=> ADP + D-4'-Phosphopantothenate (R03018, EC 2.7.1.33). Catalysed by type I pantothenate kinase: AES38_12450.
Step 2: D-4'-Phosphopantothenate => (R)-4'-Phosphopantothenoyl-L-cysteine. CTP + D-4'-Phosphopantothenate + L-Cysteine <=> CMP + Diphosphate + (R)-4'-Phosphopantothenoyl-L-cysteine (R04231, EC 6.3.2.5). Catalysed by phosphopantothenoylcysteine decarboxylase / phosphopantothenate---cysteine ligase: AES38_08615.
Step 3: (R)-4'-Phosphopantothenoyl-L-cysteine => Pantetheine 4'-phosphate. (R)-4'-Phosphopantothenoyl-L-cysteine <=> Pantetheine 4'-phosphate + CO2 (R03269, EC 4.1.1.36). Catalysed by phosphopantothenoylcysteine decarboxylase / phosphopantothenate---cysteine ligase: AES38_08615.
Step 4: Pantetheine 4'-phosphate <=> Dephospho-CoA. ATP + Pantetheine 4'-phosphate <=> Diphosphate + Dephospho-CoA (R03035, EC 2.7.7.3). Catalysed by pantetheine-phosphate adenylyltransferase: AES38_06395.
Step 5: Dephospho-CoA => CoA. ATP + Dephospho-CoA <=> ADP + CoA (R00130, EC 2.7.1.24). Catalysed by dephospho-CoA kinase: AES38_08475.

[Further reactions]
- CoA + Apo-[acyl-carrier protein] => Acyl-carrier protein + Adenosine 3',5'-bisphosphate. CoA + Apo-[acyl-carrier protein] <=> Adenosine 3',5'-bisphosphate + Acyl-carrier protein (R01625, EC 2.7.8.7, 2.7.8.-). Catalysed by holo-[acyl-carrier protein] synthase: AES38_12440; 4'-phosphopantetheinyl transferase: AES38_02585.
- Pyruvate => (S)-2-Acetolactate. (S)-2-Acetolactate + CO2 <=> 2 Pyruvate (R00226, EC 2.2.1.6). Catalysed by acetolactate synthase I/II/III large subunit: AES38_05040; acetolactate synthase I/III small subunit: AES38_05045.
- (S)-2-Acetolactate => (R)-2,3-Dihydroxy-3-methylbutanoate. (R)-2,3-Dihydroxy-3-methylbutanoate + NADP+ <=> (S)-2-Acetolactate + NADPH + H+ (R04439, EC 1.1.1.86). Catalysed by ketol-acid reductoisomerase: AES38_05050.
- (R)-2,3-Dihydroxy-3-methylbutanoate => 3-Methyl-2-oxobutanoic acid. (R)-2,3-Dihydroxy-3-methylbutanoate <=> 3-Methyl-2-oxobutanoic acid + H2O (R04441, EC 4.2.1.9). Catalysed by dihydroxy-acid dehydratase: AES38_05035.
- Pantetheine => Pantetheine 4'-phosphate. ATP + Pantetheine <=> ADP + Pantetheine 4'-phosphate (R02971, EC 2.7.1.33). Catalysed by type I pantothenate kinase: AES38_12450.
- N-((R)-Pantothenoyl)-L-cysteine => (R)-4'-Phosphopantothenoyl-L-cysteine. ATP + N-((R)-Pantothenoyl)-L-cysteine <=> ADP + (R)-4'-Phosphopantothenoyl-L-cysteine (R04391, EC 2.7.1.33). Catalysed by type I pantothenate kinase: AES38_12450.

[Modules complete in this genome]
- Valine/isoleucine biosynthesis, pyruvate => valine / 2-oxobutanoate => isoleucine (M00019)
- Pantothenate biosynthesis, valine/L-aspartate => pantothenate (M00119)
- Coenzyme A biosynthesis, pantothenate => CoA (M00120)
